One subsystem of EMBL GEMs Bosea vaviloviae Vaf18, a genome-scale metabolic model of Bosea vaviloviae Vaf18: 23 reactions and 30 genes.
The model file names no subsystems; reactions are grouped by the subsystem or pathway that their identifiers have in BiGG, VMH, KEGG or MetaCyc, so a group may be only a fragment of its pathway.

- 2 H+ [cytosol] + 0.5 O2 [cytosol] + Ubiquinol-8 [cytosol] → H2O [cytosol] + Ubiquinone-8 [cytosol] + 2 H+ [periplasm]. Cytochrome oxidase bd (ubiquinol-8: 2 protons) (periplasm), encoded by WP_069690168.1 and WP_069690169.1.
- 2.5 H+ [cytosol] + 0.5 O2 [cytosol] + Ubiquinol-8 [cytosol] → H2O [cytosol] + Ubiquinone-8 [cytosol] + 2.5 H+ [extracellular space]. Cytochrome oxidase bo3 (ubiquinol-8: 2.5 protons), encoded by WP_069689918.1 and WP_069689919.1 and WP_069689920.1 and WP_069689921.1.
- 4 H+ [cytosol] + 0.5 O2 [cytosol] + Ubiquinol-8 [cytosol] → H2O [cytosol] + Ubiquinone-8 [cytosol] + 4 H+ [periplasm]. Cytochrome oxidase bo3 (ubiquinol-8: 4 protons) (periplasm), encoded by WP_069689918.1 and WP_069689919.1 and WP_069689920.1 and WP_069689921.1.
- Glycerol 3-phosphate + Ubiquinone-8 → Dihydroxyacetone phosphate + Ubiquinol-8 in the cytosol. Glycerol-3-phosphate dehydrogenase (ubiquinone-8), encoded by WP_069689367.1.
- Ubiquinone-8 [cytosol] + D-Glucose [periplasm] + H2O [periplasm] → Ubiquinol-8 [cytosol] + D-Gluconate [periplasm] + H+ [periplasm]. Glucose dehydrogenase (ubiquinone-8 as acceptor) (periplasm), encoded by WP_069693985.1.
- D-Lactate + Ubiquinone-8 → Pyruvate + Ubiquinol-8 in the cytosol. D-lactate dehydrogenase, no gene assigned.
- L-Lactate + Ubiquinone-8 → Pyruvate + Ubiquinol-8 in the cytosol. L-Lactate dehydrogenase (ubiquinone) (EC 1.1.2.3), encoded by WP_069691209.1 or WP_069692537.1.
- L-Lactate + Menaquinone 8 → Menaquinol 8 + Pyruvate in the cytosol. L-Lactate dehydrogenase (menaquinone) (EC 1.1.2.3), encoded by WP_069691209.1 or WP_069692537.1.
- H+ + Menaquinone 8 + NADH → Menaquinol 8 + NAD+ in the cytosol. NADH dehydrogenase (menaquinone-8 & 0 protons), encoded by WP_069691798.1.
- H+ + NADH + Ubiquinone-8 → NAD+ + Ubiquinol-8 in the cytosol. NADH dehydrogenase (ubiquinone-8 ), encoded by WP_069691798.1.
- H+ + NADPH + Ubiquinone-8 → NADP+ + Ubiquinol-8 in the cytosol. NADPH Quinone Reductase (Ubiquinone-8), encoded by WP_069690257.1 or WP_069690662.1 or WP_069691018.1 or WP_069691625.1.
- H+ + Menaquinone 8 + NADPH → Menaquinol 8 + NADP+ in the cytosol. NADPH Quinone Reductase (Menaquinone-8), encoded by WP_069690662.1 or WP_069691018.1.
- NAD+ + NADPH → NADH + NADP+ in the cytosol. NAD transhydrogenase (EC 1.6.1.3), encoded by WP_069693015.1 and WP_069693017.1.
- 5 H+ + 3 NADH + Nitrite → 2 H2O + 3 NAD+ + Ammonium in the cytosol. Nitrite Reductase (NADH) (EC 1.7.1.4), encoded by WP_069690484.1 and WP_083269395.1.
- H+ + NADPH + Ubiquinone → NADP+ + Ubiquinol in the cytosol. QRr, encoded by WP_069692999.1.
- NADH [cytosol] + NADP+ [cytosol] + 2 H+ [extracellular space] → 2 H+ [cytosol] + NAD+ [cytosol] + NADPH [cytosol]. NAD(P) transhydrogenase (EC 1.6.1.1), encoded by WP_069693015.1 and WP_069693017.1.
- NADH [cytosol] + NADP+ [cytosol] + 2 H+ [periplasm] → 2 H+ [cytosol] + NAD+ [cytosol] + NADPH [cytosol]. NAD(P) transhydrogenase (periplasm) (EC 1.6.1.1), encoded by WP_069693015.1 and WP_069693017.1.
- H+ + NADPH + Oxidized thioredoxin → NADP+ + Reduced thioredoxin in the cytosol. Thioredoxin reductase (NADPH) (EC 1.8.1.9), encoded by WP_069690823.1 or WP_069692630.1 or WP_069693864.1 or WP_069693980.1 or (WP_069688878.1 and WP_069693980.1) or (WP_069689150.1 and WP_069693980.1).
- 2 H+ [cytosol] + 2 Ferricytochrome c [cytosol] + Ubiquinol [cytosol] → 2 H+ [extracellular space] + 2 Ferrocytochrome c C42H53FeN8O6S2 [cytosol] + Ubiquinone [cytosol]. CYO1a, no gene assigned.
- 0.5 O2 + 2 Ferrocytochrome c C42H53FeN8O6S2 → H2O + 2 Ferricytochrome c in the cytosol. CYO1b, encoded by WP_069690141.1 and WP_069690142.1 and WP_069690144.1 and WP_083269252.1.
- 2-Demethylmenaquinone 8 + H+ + NADH → 2-Demethylmenaquinol 8 + NAD+ in the cytosol. NADH dehydrogenase (demethylmenaquinone-8 & 0 protons), encoded by WP_069691798.1.
- 2-Demethylmenaquinol 8 [cytosol] + H+ [extracellular space] + Trimethylamine N-oxide [extracellular space] → 2-Demethylmenaquinone 8 [cytosol] + H2O [extracellular space] + Trimethylamine [extracellular space]. Trimethylamine N-oxide reductase (demethylmenaquinol 8), no gene assigned.
- 2-Demethylmenaquinone 8 + H+ + NADPH → 2-Demethylmenaquinol 8 + NADP+ in the cytosol. NADPH Quinone Reductase (2-Demethylmenaquinone-8), encoded by WP_069690662.1 or WP_069691018.1.

Genes: WP_069690141.1, WP_069690142.1, WP_069690144.1, WP_083269252.1, WP_069690168.1, WP_069690169.1, WP_069689918.1, WP_069689919.1, WP_069689920.1, WP_069689921.1, WP_069689367.1, WP_069693985.1, WP_069691209.1, WP_069692537.1, WP_069691798.1, WP_069690257.1, WP_069690662.1, WP_069691018.1, WP_069691625.1, WP_069693015.1, WP_069693017.1, WP_069690484.1, WP_083269395.1, WP_069692999.1, WP_069690823.1, WP_069692630.1, WP_069693864.1, WP_069693980.1, WP_069688878.1, WP_069689150.1

Subsystem: Oxidative Phosphorylation